# Fatty acid biosynthesis - Balearica regulorum gibbericeps (East African grey crowned-crane)
KEGG pathway breg00061
Organism: Balearica regulorum gibbericeps (East African grey crowned-crane) (Eukaryotes > Animals > Birds > other Neoaves)
Genes are placed on KEGG's reference pathway by orthology. The organism may not use every step.
Only part of this genome's gene assignments is listed here.
Class: Metabolism > Lipid metabolism

## Fatty acid biosynthesis, elongation (module M00083, complete in this genome)
1. Acetyl-[acyl-carrier protein] + Malonyl-[acyl-carrier protein] => Acetoacetyl-[acp]. Acetyl-[acyl-carrier protein] + Malonyl-[acyl-carrier protein] <=> Acetoacetyl-[acp] + CO2 + Acyl-carrier protein (R04355, EC 2.3.1.179, 2.3.1.85). Catalysed by fatty acid synthase, animal type: FASN (104632065); 3-oxoacyl-[acyl-carrier-protein] synthase II: OXSM (104630850).
2. Acetoacetyl-[acp] <=> (3R)-3-Hydroxybutanoyl-[acyl-carrier protein]. (3R)-3-Hydroxybutanoyl-[acyl-carrier protein] + NADP+ <=> Acetoacetyl-[acp] + NADPH + H+ (R04533, EC 2.3.1.85, 1.1.1.-). Catalysed by fatty acid synthase, animal type: FASN; carbonyl reductase 4 / 3-oxoacyl-[acyl-carrier protein] reductase beta subunit: CBR4 (104637123).
3. (3R)-3-Hydroxybutanoyl-[acyl-carrier protein] <=> But-2-enoyl-[acyl-carrier protein]. (3R)-3-Hydroxybutanoyl-[acyl-carrier protein] <=> But-2-enoyl-[acyl-carrier protein] + H2O (R04428, EC 2.3.1.85, 4.2.1.-). Catalysed by fatty acid synthase, animal type: FASN; 3-hydroxyacyl-thioester dehydratase, animal type: HTD2 (104630373).
4. But-2-enoyl-[acyl-carrier protein] <=> Butyryl-[acp]. Butyryl-[acp] + NADP+ <=> But-2-enoyl-[acyl-carrier protein] + NADPH + H+ (R04430, EC 2.3.1.85, 1.3.1.-). Catalysed by fatty acid synthase, animal type: FASN; mitochondrial enoyl-[acyl-carrier protein] reductase / trans-2-enoyl-CoA reductase: MECR (104634361).
5. Butyryl-[acp] + Malonyl-[acyl-carrier protein] => 3-Oxohexanoyl-[acp]. Butyryl-[acp] + Malonyl-[acyl-carrier protein] <=> 3-Oxohexanoyl-[acp] + CO2 + Acyl-carrier protein (R04952, EC 2.3.1.179, 2.3.1.85). Catalysed by fatty acid synthase, animal type: FASN; 3-oxoacyl-[acyl-carrier-protein] synthase II: OXSM.
6. 3-Oxohexanoyl-[acp] <=> (3R)-3-Hydroxyhexanoyl-[acyl-carrier protein]. (3R)-3-Hydroxyhexanoyl-[acyl-carrier protein] + NADP+ <=> 3-Oxohexanoyl-[acp] + NADPH + H+ (R04953, EC 2.3.1.85, 1.1.1.-). Catalysed by fatty acid synthase, animal type: FASN; carbonyl reductase 4 / 3-oxoacyl-[acyl-carrier protein] reductase beta subunit: CBR4.
7. (3R)-3-Hydroxyhexanoyl-[acyl-carrier protein] <=> trans-Hex-2-enoyl-[acp]. (3R)-3-Hydroxyhexanoyl-[acyl-carrier protein] <=> trans-Hex-2-enoyl-[acp] + H2O (R04954, EC 2.3.1.85, 4.2.1.-). Catalysed by fatty acid synthase, animal type: FASN; 3-hydroxyacyl-thioester dehydratase, animal type: HTD2.
8. trans-Hex-2-enoyl-[acp] <=> Hexanoyl-[acp]. Hexanoyl-[acp] + NADP+ <=> trans-Hex-2-enoyl-[acp] + NADPH + H+ (R04956, EC 2.3.1.85, 1.3.1.-). Catalysed by fatty acid synthase, animal type: FASN; mitochondrial enoyl-[acyl-carrier protein] reductase / trans-2-enoyl-CoA reductase: MECR.
9. Hexanoyl-[acp] + Malonyl-[acyl-carrier protein] => 3-Oxooctanoyl-[acp]. Hexanoyl-[acp] + Malonyl-[acyl-carrier protein] <=> 3-Oxooctanoyl-[acp] + CO2 + Acyl-carrier protein (R04957, EC 2.3.1.179, 2.3.1.85). Catalysed by fatty acid synthase, animal type: FASN; 3-oxoacyl-[acyl-carrier-protein] synthase II: OXSM.
10. 3-Oxooctanoyl-[acp] <=> (3R)-3-Hydroxyoctanoyl-[acyl-carrier protein]. (3R)-3-Hydroxyoctanoyl-[acyl-carrier protein] + NADP+ <=> 3-Oxooctanoyl-[acp] + NADPH + H+ (R04536, EC 2.3.1.85, 1.1.1.-). Catalysed by fatty acid synthase, animal type: FASN; carbonyl reductase 4 / 3-oxoacyl-[acyl-carrier protein] reductase beta subunit: CBR4.
11. (3R)-3-Hydroxyoctanoyl-[acyl-carrier protein] <=> trans-Oct-2-enoyl-[acp]. (3R)-3-Hydroxyoctanoyl-[acyl-carrier protein] <=> trans-Oct-2-enoyl-[acp] + H2O (R04537, EC 2.3.1.85, 4.2.1.-). Catalysed by fatty acid synthase, animal type: FASN; 3-hydroxyacyl-thioester dehydratase, animal type: HTD2.
12. trans-Oct-2-enoyl-[acp] <=> Octanoyl-[acp]. Octanoyl-[acp] + NADP+ <=> trans-Oct-2-enoyl-[acp] + NADPH + H+ (R04959, EC 2.3.1.85, 1.3.1.-). Catalysed by fatty acid synthase, animal type: FASN; mitochondrial enoyl-[acyl-carrier protein] reductase / trans-2-enoyl-CoA reductase: MECR.
13. Octanoyl-[acp] + Malonyl-[acyl-carrier protein] => 3-Oxodecanoyl-[acp]. Octanoyl-[acp] + Malonyl-[acyl-carrier protein] <=> 3-Oxodecanoyl-[acp] + CO2 + Acyl-carrier protein (R04960, EC 2.3.1.179, 2.3.1.85). Catalysed by fatty acid synthase, animal type: FASN; 3-oxoacyl-[acyl-carrier-protein] synthase II: OXSM.
14. 3-Oxodecanoyl-[acp] <=> (3R)-3-Hydroxydecanoyl-[acyl-carrier protein]. (3R)-3-Hydroxydecanoyl-[acyl-carrier protein] + NADP+ <=> 3-Oxodecanoyl-[acp] + NADPH (R04534, EC 2.3.1.85, 1.1.1.-). Catalysed by fatty acid synthase, animal type: FASN; carbonyl reductase 4 / 3-oxoacyl-[acyl-carrier protein] reductase beta subunit: CBR4.
15. (3R)-3-Hydroxydecanoyl-[acyl-carrier protein] <=> trans-Dec-2-enoyl-[acp]. (3R)-3-Hydroxydecanoyl-[acyl-carrier protein] <=> trans-Dec-2-enoyl-[acp] + H2O (R04535, EC 2.3.1.85, 4.2.1.-). Catalysed by fatty acid synthase, animal type: FASN; 3-hydroxyacyl-thioester dehydratase, animal type: HTD2.
16. trans-Dec-2-enoyl-[acp] <=> Decanoyl-[acp]. Decanoyl-[acp] + NADP+ <=> trans-Dec-2-enoyl-[acp] + NADPH + H+ (R04962, EC 2.3.1.85, 1.3.1.-). Catalysed by fatty acid synthase, animal type: FASN; mitochondrial enoyl-[acyl-carrier protein] reductase / trans-2-enoyl-CoA reductase: MECR.
17. Decanoyl-[acp] + Malonyl-[acyl-carrier protein] => 3-Oxododecanoyl-[acp]. Decanoyl-[acp] + Malonyl-[acyl-carrier protein] <=> 3-Oxododecanoyl-[acp] + CO2 + Acyl-carrier protein (R04963, EC 2.3.1.179, 2.3.1.85). Catalysed by fatty acid synthase, animal type: FASN; 3-oxoacyl-[acyl-carrier-protein] synthase II: OXSM.
18. 3-Oxododecanoyl-[acp] <=> (3R)-3-Hydroxydodecanoyl-[acyl-carrier protein]. (3R)-3-Hydroxydodecanoyl-[acyl-carrier protein] + NADP+ <=> 3-Oxododecanoyl-[acp] + NADPH + H+ (R04964, EC 2.3.1.85, 1.1.1.-). Catalysed by fatty acid synthase, animal type: FASN; carbonyl reductase 4 / 3-oxoacyl-[acyl-carrier protein] reductase beta subunit: CBR4.
19. (3R)-3-Hydroxydodecanoyl-[acyl-carrier protein] <=> trans-Dodec-2-enoyl-[acp]. (3R)-3-Hydroxydodecanoyl-[acyl-carrier protein] <=> trans-Dodec-2-enoyl-[acp] + H2O (R04965, EC 2.3.1.85, 4.2.1.-). Catalysed by fatty acid synthase, animal type: FASN; 3-hydroxyacyl-thioester dehydratase, animal type: HTD2.
20. trans-Dodec-2-enoyl-[acp] <=> Dodecanoyl-[acyl-carrier protein]. Dodecanoyl-[acyl-carrier protein] + NADP+ <=> trans-Dodec-2-enoyl-[acp] + NADPH + H+ (R04725, EC 2.3.1.85, 1.3.1.-). Catalysed by fatty acid synthase, animal type: FASN; mitochondrial enoyl-[acyl-carrier protein] reductase / trans-2-enoyl-CoA reductase: MECR.
21. Dodecanoyl-[acyl-carrier protein] + Malonyl-[acyl-carrier protein] => 3-Oxotetradecanoyl-[acp]. Dodecanoyl-[acyl-carrier protein] + Malonyl-[acyl-carrier protein] <=> 3-Oxotetradecanoyl-[acp] + CO2 + Acyl-carrier protein (R04726, EC 2.3.1.179, 2.3.1.85). Catalysed by fatty acid synthase, animal type: FASN; 3-oxoacyl-[acyl-carrier-protein] synthase II: OXSM.
22. 3-Oxotetradecanoyl-[acp] <=> (3R)-3-Hydroxytetradecanoyl-[acyl-carrier protein]. (3R)-3-Hydroxytetradecanoyl-[acyl-carrier protein] + NADP+ <=> 3-Oxotetradecanoyl-[acp] + NADPH + H+ (R04566, EC 2.3.1.85, 1.1.1.-). Catalysed by fatty acid synthase, animal type: FASN; carbonyl reductase 4 / 3-oxoacyl-[acyl-carrier protein] reductase beta subunit: CBR4.
23. (3R)-3-Hydroxytetradecanoyl-[acyl-carrier protein] <=> trans-Tetradec-2-enoyl-[acp]. (3R)-3-Hydroxytetradecanoyl-[acyl-carrier protein] <=> trans-Tetradec-2-enoyl-[acp] + H2O (R04568, EC 2.3.1.85, 4.2.1.-). Catalysed by fatty acid synthase, animal type: FASN; 3-hydroxyacyl-thioester dehydratase, animal type: HTD2.
24. trans-Tetradec-2-enoyl-[acp] <=> Tetradecanoyl-[acp]. Tetradecanoyl-[acp] + NADP+ <=> trans-Tetradec-2-enoyl-[acp] + NADPH + H+ (R04967, EC 2.3.1.85, 1.3.1.-). Catalysed by fatty acid synthase, animal type: FASN; mitochondrial enoyl-[acyl-carrier protein] reductase / trans-2-enoyl-CoA reductase: MECR.
25. Tetradecanoyl-[acp] + Malonyl-[acyl-carrier protein] => 3-Oxohexadecanoyl-[acp]. Tetradecanoyl-[acp] + Malonyl-[acyl-carrier protein] <=> 3-Oxohexadecanoyl-[acp] + CO2 + Acyl-carrier protein (R04968, EC 2.3.1.179, 2.3.1.85). Catalysed by fatty acid synthase, animal type: FASN; 3-oxoacyl-[acyl-carrier-protein] synthase II: OXSM.
26. 3-Oxohexadecanoyl-[acp] <=> (3R)-3-Hydroxypalmitoyl-[acyl-carrier protein]. (3R)-3-Hydroxypalmitoyl-[acyl-carrier protein] + NADP+ <=> 3-Oxohexadecanoyl-[acp] + NADPH + H+ (R04543, EC 2.3.1.85, 1.1.1.-). Catalysed by fatty acid synthase, animal type: FASN; carbonyl reductase 4 / 3-oxoacyl-[acyl-carrier protein] reductase beta subunit: CBR4.
27. (3R)-3-Hydroxypalmitoyl-[acyl-carrier protein] <=> trans-Hexadec-2-enoyl-[acp]. (3R)-3-Hydroxypalmitoyl-[acyl-carrier protein] <=> trans-Hexadec-2-enoyl-[acp] + H2O (R04544, EC 2.3.1.85, 4.2.1.-). Catalysed by fatty acid synthase, animal type: FASN; 3-hydroxyacyl-thioester dehydratase, animal type: HTD2.
28. trans-Hexadec-2-enoyl-[acp] <=> Hexadecanoyl-[acp]. Hexadecanoyl-[acp] + NADP+ <=> trans-Hexadec-2-enoyl-[acp] + NADPH + H+ (R04970, EC 2.3.1.85, 1.3.1.-). Catalysed by fatty acid synthase, animal type: FASN; mitochondrial enoyl-[acyl-carrier protein] reductase / trans-2-enoyl-CoA reductase: MECR.

## Fatty acid biosynthesis, initiation (module M00082, complete in this genome)
1. Acetyl-CoA <=> Malonyl-CoA. ATP + Acetyl-CoA + HCO3- <=> ADP + Orthophosphate + Malonyl-CoA (R00742, EC 6.4.1.2). Catalysed by acetyl-CoA carboxylase / biotin carboxylase 2: ACACB (104637633); acetyl-CoA carboxylase / biotin carboxylase 1: ACACA (104633129).
2. Malonyl-CoA => Malonyl-[acyl-carrier protein]. Malonyl-CoA + Acyl-carrier protein <=> CoA + Malonyl-[acyl-carrier protein] (R01626, EC 2.3.1.39, 2.3.1.85). Catalysed by [acyl-carrier-protein] S-malonyltransferase: MCAT (104629450); fatty acid synthase, animal type: FASN.
3. From the substrate of step 1: Acetyl-CoA => Acetyl-[acyl-carrier protein]. Acetyl-CoA + Acyl-carrier protein <=> CoA + Acetyl-[acyl-carrier protein] (R01624, EC 2.3.1.85). Catalysed by fatty acid synthase, animal type: FASN.
4. Acetyl-[acyl-carrier protein] + Malonyl-[acyl-carrier protein] => Acetoacetyl-[acp]. Reaction R04355 (FASN, OXSM), as in step 1 of module M00083.

## Further reactions
- Hexadecanoic acid => Palmitoyl-CoA. ATP + Hexadecanoic acid + CoA <=> AMP + Palmitoyl-CoA + Diphosphate (R01280, EC 6.2.1.3). Catalysed by long-chain-fatty-acid---CoA ligase: ACSL3 (104631907), ACSL1 (104632609), ACSL5 (104634714), ACSL4 (104635232), ACSL6 (104637841); long-chain-fatty-acid---CoA ligase: ACSBG1 (104641537), ACSBG2 (104643223).
- Acyl-[acyl-carrier protein] + Malonyl-[acyl-carrier protein] => 3-Oxoacyl-[acyl-carrier protein]. Acyl-[acyl-carrier protein] + Malonyl-[acyl-carrier protein] <=> 3-Oxoacyl-[acyl-carrier protein] + CO2 + Acyl-carrier protein (R02768, EC 2.3.1.179). Catalysed by 3-oxoacyl-[acyl-carrier-protein] synthase II: OXSM.
- 3-Oxoacyl-[acyl-carrier protein] <=> (3R)-3-Hydroxyacyl-[acyl-carrier protein]. (3R)-3-Hydroxyacyl-[acyl-carrier protein] + NADP+ <=> 3-Oxoacyl-[acyl-carrier protein] + NADPH + H+ (R02767, EC 1.1.1.-). Catalysed by carbonyl reductase 4 / 3-oxoacyl-[acyl-carrier protein] reductase beta subunit: CBR4.
- (3R)-3-Hydroxyacyl-[acyl-carrier protein] <=> trans-2,3-Dehydroacyl-[acyl-carrier protein]. (3R)-3-Hydroxyacyl-[acyl-carrier protein] <=> trans-2,3-Dehydroacyl-[acyl-carrier protein] + H2O (R10208, EC 4.2.1.-). Catalysed by 3-hydroxyacyl-thioester dehydratase, animal type: HTD2.
- trans-2,3-Dehydroacyl-[acyl-carrier protein] <=> Acyl-[acyl-carrier protein]. Acyl-[acyl-carrier protein] + NADP+ <=> trans-2,3-Dehydroacyl-[acyl-carrier protein] + NADPH + H+ (R01404, EC 1.3.1.-). Catalysed by fatty acid synthase, animal type: FASN; mitochondrial enoyl-[acyl-carrier protein] reductase / trans-2-enoyl-CoA reductase: MECR.
- Hexadecanoyl-[acp] + Malonyl-[acyl-carrier protein] => 3-Oxostearoyl-[acp]. Hexadecanoyl-[acp] + Malonyl-[acyl-carrier protein] <=> 3-Oxostearoyl-[acp] + Acyl-carrier protein + CO2 (R07762, EC 2.3.1.179). Catalysed by 3-oxoacyl-[acyl-carrier-protein] synthase II: OXSM.
- Octanoyl-[acp] => Octanoic acid. Octanoyl-[acp] + H2O <=> Acyl-carrier protein + Octanoic acid (R08157, EC 3.1.2.21). Catalysed by medium-chain acyl-[acyl-carrier-protein] hydrolase: OLAH (104629022).
- Decanoyl-[acp] => Decanoic acid. Decanoyl-[acp] + H2O <=> Acyl-carrier protein + Decanoic acid (R08158, EC 3.1.2.21). Catalysed by medium-chain acyl-[acyl-carrier-protein] hydrolase: OLAH.
- Dodecanoyl-[acyl-carrier protein] => Dodecanoic acid. Dodecanoyl-[acyl-carrier protein] + H2O <=> Acyl-carrier protein + Dodecanoic acid (R04014, EC 3.1.2.21). Catalysed by medium-chain acyl-[acyl-carrier-protein] hydrolase: OLAH.
- Tetradecanoyl-[acp] => Tetradecanoic acid. Tetradecanoyl-[acp] + H2O <=> Acyl-carrier protein + Tetradecanoic acid (R08159, EC 3.1.2.14). Catalysed by fatty acid synthase, animal type: FASN.
- Hexadecanoyl-[acp] => Hexadecanoic acid. Hexadecanoyl-[acp] + H2O <=> Acyl-carrier protein + Hexadecanoic acid (R01706, EC 2.3.1.85). Catalysed by fatty acid synthase, animal type: FASN.
- Malonyl-CoA + Acetyl-CoA => Long-chain fatty acid. Acetyl-CoA + n Malonyl-CoA + 2n NADPH + 2n H+ <=> Long-chain fatty acid + n CO2 + 2n NADP+ + (n+1) CoA + n H2O (R05188, EC 2.3.1.85). Catalysed by fatty acid synthase, animal type: FASN.
- Long-chain fatty acid => Long-chain acyl-CoA. ATP + Long-chain fatty acid + CoA <=> AMP + Diphosphate + Long-chain acyl-CoA (R00390, EC 6.2.1.3). Catalysed by long-chain-fatty-acid---CoA ligase: ACSL3, ACSL1, ACSL5, ACSL4, ACSL6; long-chain-fatty-acid---CoA ligase: ACSBG1, ACSBG2.
- Malonate => Malonyl-CoA. ATP + Malonate + CoA <=> AMP + Diphosphate + Malonyl-CoA (R12300, EC 6.2.1.76, 6.2.1.-). Catalysed by malonyl-CoA/methylmalonyl-CoA synthetase: ACSF3 (104634610).
- Long-chain acyl-[acyl-carrier protein] => Long-chain fatty acid. Long-chain acyl-[acyl-carrier protein] + H2O <=> Acyl-carrier protein + Long-chain fatty acid (R12329, EC 3.1.2.21). Catalysed by medium-chain acyl-[acyl-carrier-protein] hydrolase: OLAH.

## Modules complete in this genome
- beta-Oxidation, acyl-CoA synthesis (M00086)
- Fatty acid biosynthesis, initiation (M00082)
- Fatty acid biosynthesis, elongation (M00083)
